Purine metabolism in Methanocaldococcus infernus ME
Subsystem of KBase model GCF_000092305.1, a genome-scale metabolic model of Methanocaldococcus infernus ME. It holds 29 reactions and 24 genes.
The model file names no subsystems; reactions are grouped by the subsystem or pathway that their identifiers have in BiGG, VMH, KEGG or MetaCyc, so a group may be only a fragment of its pathway.

- H2O + H+ + Adenine → NH3 + HYXN in the cytosol. Adenine aminohydrolase (EC 3.5.4.2), encoded by ade [METIN_RS04105].
- H+ + 5'-Phosphoribosyl-4-carboxy-5-aminoimidazole → CO2 + AIR in the cytosol. 1-(5-Phospho-D-ribosyl)-5-amino-4-imidazolecarboxylate carboxy-lyase (EC 4.1.1.21), encoded by purE [METIN_RS07045] or purE [METIN_RS07045].
- ATP + 5'-Phosphoribosylformylglycinamidine ⇌ ADP + Phosphate + H+ + AIR in the cytosol. 2-(Formamido)-N1-(5-phosphoribosyl)acetamidine cyclo-ligase (ADP-forming) (EC 6.3.3.1), encoded by purM [METIN_RS02010].
- GTP + trdrd → H2O + dGTP + trdox in the cytosol. 2'-Deoxyguanosine 5'-triphosphate:oxydized-thioredoxin 2'-oxidoreductase (EC 1.17.4.2), encoded by nrdD [METIN_RS01700].
- H2O + dGTP ⇌ Deoxyguanosine + Triphosphate in the cytosol. dGTP triphosphohydrolase (EC 3.1.5.1), encoded by dgt [METIN_RS07375].
- ATP + dGDP ⇌ ADP + dGTP in the cytosol. ATP:dGDP phosphotransferase (EC 2.7.4.6), encoded by METIN_RS02790.
- 5-Hydroxy-2-oxo-4-ureido-2,5-dihydro-1H-imidazole-5-carboxylate → CO2 + (R)-Allantoin in the cytosol. rxn04457, no gene assigned.
- PRPP + Adenine → PPi + AMP + H+ in the cytosol. AMP:diphosphate phospho-D-ribosyltransferase (EC 2.4.2.7, 2.4.2.8), encoded by hpt [METIN_RS05410].
- H2O + L-Glutamine + PRPP → PPi + L-Glutamate + H+ + 5-Phosphoribosylamine in the cytosol. 5-phosphoribosylamine:diphosphate phospho-alpha-D-ribosyltransferase (glutamate-amidating) (EC 2.4.2.14), encoded by purF [METIN_RS01780].
- ATP + Glycine + 5-Phosphoribosylamine → ADP + Phosphate + H+ + GAR in the cytosol. 5-Phospho-D-ribosylamine:glycine ligase (ADP-forming) (EC 6.3.4.13), encoded by purD [METIN_RS06695].
- ATP + GDP ⇌ ADP + GTP in the cytosol. ATP:GDP phosphotransferase (EC 2.7.4.6), encoded by METIN_RS02790.
- ATP + L-Aspartate + 5'-Phosphoribosyl-4-carboxy-5-aminoimidazole → ADP + Phosphate + H+ + SAICAR in the cytosol. 1-(5-Phosphoribosyl)-5-amino-4-carboxyimidazole:L-aspartate ligase (ADP-forming) (EC 6.3.2.6), encoded by purC [METIN_RS00610].
- SAICAR ⇌ H+ + Fumarate + AICAR in the cytosol. 1-(5'-Phosphoribosyl)-5-amino-4-(N-succinocarboxamide)-imidazole AMP-lyase (EC 4.3.2.2), encoded by purB [METIN_RS06210].
- Adenylosuccinate ⇌ AMP + Fumarate in the cytosol. N6-(1,2-dicarboxyethyl)AMP AMP-lyase (fumarate-forming) (EC 4.3.2.2), encoded by purB [METIN_RS06210].
- 10-Formyltetrahydrofolate + AICAR → Tetrahydrofolate + FAICAR in the cytosol. 10-Formyltetrahydrofolate:5'-phosphoribosyl-5-amino-4-imidazolecarboxamide formyltransferase (EC 2.1.2.3), no gene assigned.
- H2O + IMP ⇌ FAICAR in the cytosol. IMP 1,2-hydrolase (decyclizing) (EC 2.1.2.3, 3.5.4.10), encoded by METIN_RS03830 or METIN_RS02925.
- ATP + IDP ⇌ ADP + ITP in the cytosol. ATP:IDP phosphotransferase (EC 2.7.4.6), encoded by METIN_RS02790.
- H2O + ADPribose ⇌ AMP + 2 H+ + ribose-5-phosphate in the cytosol. ADPribose ribophosphohydrolase (EC 3.6.1.-, 3.6.1.13, 3.6.1.21), encoded by METIN_RS02950.
- ATP + Sulfate ⇌ PPi + APS in the cytosol. ATP:sulfate adenylyltransferase (EC 2.7.7.4), encoded by sat [METIN_RS00010].
- ATP + APS ⇌ ADP + 3-phosphoadenylylsulfate + H+ in the cytosol. ATP:adenylylsulfate 3'-phosphotransferase (EC 2.7.1.25), encoded by cysC [METIN_RS07430].
- ATP + Guanosine ⇌ ADP + H+ + GMP in the cytosol. ATP:guanosine 5'-phosphotransferase (EC 2.7.1.73), encoded by METIN_RS04735.
- ATP → PPi + H+ + cAMP in the cytosol. ATP diphosphate-lyase (cyclizing; 3',5'-cyclic-AMP-forming) (EC 4.6.1.1), encoded by cyaB [METIN_RS04475] or cyaB [METIN_RS04475].
- H2O + ATP + L-Glutamine + N-Formyl-GAR → ADP + Phosphate + L-Glutamate + H+ + 5'-Phosphoribosylformylglycinamidine in the cytosol. 5'-Phosphoribosylformylglycinamide:L-glutamine amido-ligase (ADP-forming) (EC 6.3.5.3), encoded by purS [METIN_RS03665] and purQ [METIN_RS02350] and purL [METIN_RS02460].
- ATP + Inosine ⇌ ADP + H+ + IMP in the cytosol. ATP:inosine 5'-phosphotransferase (EC 2.7.1.73), encoded by METIN_RS04735.
- GTP + L-Aspartate + IMP → Phosphate + GDP + 2 H+ + Adenylosuccinate in the cytosol. IMP:L-aspartate ligase (GDP-forming) (EC 6.3.4.4), encoded by METIN_RS05175.
- H2O + NAD + IMP ⇌ NADH + H+ + XMP in the cytosol. IMP:NAD+ oxidoreductase (EC 1.1.1.205), encoded by METIN_RS02020 and guaB [METIN_RS05900].
- NADP + NH3 + IMP → NADPH + 2 H+ + GMP in the cytosol. inosine-5'-phosphate:NADP+ oxidoreductase (aminating) (EC 1.6.6.8, 1.7.1.7), no gene assigned.
- ATP + trdrd → H2O + dATP + trdox in the cytosol. 2'-Deoxyadenosine 5'-triphosphate:oxydized-thioredoxin 2'-oxidoreductase (EC 1.17.4.2), encoded by nrdD [METIN_RS01700].
- ATP + dADP ⇌ ADP + dATP in the cytosol. ATP:dADP phosphotransferase (EC 2.7.4.6), encoded by METIN_RS02790.